# KN539911.1_FG004 targets

Organism: Oryza longistaminata
Source: PlantRegMap
Method: promoter scan with the factor's binding motif, no further support

Genes with the motif in their promoter (120):
AMDW01027177.1_FG001, AMDW01038710.1_FG001, AMDW01040561.1_FG001, AMDW01040699.1_FG001, AMDW01073829.1_FG001, KN538684.1_FG008, KN538687.1_FG011, KN538706.1_FG002, KN538713.1_FG024, KN538732.1_FG033, KN538736.1_FG004, KN538736.1_FG056, KN538736.1_FG060, KN538737.1_FG001, KN538742.1_FG004, KN538742.1_FG050, KN538746.1_FG031, KN538750.1_FG007, KN538765.1_FG013, KN538767.1_FG006, KN538769.1_FG009, KN538771.1_FG016, KN538779.1_FG018, KN538808.1_FG008, KN538819.1_FG046,
KN538819.1_FG054, KN538819.1_FG056, KN538826.1_FG017, KN538853.1_FG004, KN538869.1_FG002, KN538871.1_FG027, KN538872.1_FG044, KN538887.1_FG004, KN538889.1_FG016, KN538889.1_FG041, KN538895.1_FG035, KN538901.1_FG027, KN538919.1_FG013, KN538919.1_FG016, KN538927.1_FG002, KN538938.1_FG021, KN538958.1_FG009, KN538969.1_FG018, KN538978.1_FG010, KN539022.1_FG019, KN539028.1_FG016, KN539034.1_FG019, KN539060.1_FG011, KN539073.1_FG001, KN539076.1_FG010,
KN539076.1_FG016, KN539080.1_FG016, KN539086.1_FG013, KN539160.1_FG002, KN539163.1_FG007, KN539171.1_FG012, KN539201.1_FG003, KN539226.1_FG012, KN539246.1_FG004, KN539258.1_FG008, KN539266.1_FG004, KN539266.1_FG005, KN539266.1_FG008, KN539290.1_FG001, KN539290.1_FG008, KN539290.1_FG010, KN539308.1_FG002, KN539396.1_FG009, KN539421.1_FG011, KN539453.1_FG009, KN539547.1_FG009, KN539557.1_FG003, KN539567.1_FG004, KN539586.1_FG009, KN539626.1_FG001,
KN539676.1_FG002, KN539677.1_FG001, KN539677.1_FG005, KN539677.1_FG014, KN539683.1_FG004, KN539685.1_FG004, KN539691.1_FG001, KN539692.1_FG003, KN539737.1_FG013, KN539739.1_FG004, KN539873.1_FG003, KN539881.1_FG004, KN539901.1_FG010, KN539927.1_FG007, KN539955.1_FG007, KN539969.1_FG007, KN540005.1_FG001, KN540063.1_FG004, KN540222.1_FG006, KN540229.1_FG004, KN540292.1_FG005, KN540320.1_FG002, KN540398.1_FG003, KN540497.1_FG008, KN540508.1_FG001,
KN540560.1_FG002, KN540644.1_FG004, KN540652.1_FG002, KN540811.1_FG001, KN541135.1_FG003, KN541150.1_FG003, KN541185.1_FG003, KN541284.1_FG004, KN541550.1_FG002, KN541585.1_FG002, KN541692.1_FG003, KN541715.1_FG002, KN541737.1_FG003, KN541895.1_FG002, KN542036.1_FG002, KN542298.1_FG003, KN542389.1_FG001, KN542476.1_FG001, KN542582.1_FG002, KN544183.1_FG001
